# Glyoxylate and dicarboxylate metabolism - Nicotiana tabacum (common tobacco)
KEGG pathway nta00630
Organism: Nicotiana tabacum (common tobacco) (Eukaryotes > Plants > Eudicots > Nightshade family)
Genes are placed on KEGG's reference pathway by orthology. The organism may not use every step.
Class: Metabolism > Carbohydrate metabolism

Photorespiration (module M00532, complete in this genome):
Step 1: D-Ribulose 1,5-bisphosphate => 2-Phosphoglycolate + 3-Phospho-D-glycerate. D-Ribulose 1,5-bisphosphate + Oxygen <=> 3-Phospho-D-glycerate + 2-Phosphoglycolate (R03140, EC 4.1.1.39). Catalysed by ribulose-bisphosphate carboxylase large chain: 107793518, rbcL (800513); ribulose-bisphosphate carboxylase small chain: rbcS (107765795), rbcS (107766567), rbcS (107771723), rbcS (107774398), rbcS (107774399), 107775010, 107775666, rbcS (107785040), rbcS (107785215), rbcS (107791770), rbcS (107802883).
Step 2: 2-Phosphoglycolate => Glycolate. 2-Phosphoglycolate + H2O <=> Glycolate + Orthophosphate (R01334, EC 3.1.3.18). Catalysed by phosphoglycolate phosphatase: 107759700, 107816101, 107822134.
Step 3: Glycolate + Oxygen <=> Glyoxylate + Hydrogen peroxide (R00475, EC 1.1.3.15). Catalysed by (S)-2-hydroxy-acid oxidase: 107774718, 107777659, 107783993, 107799508, 107805215, 107805240, 107808299, 107809920, 107809921, 107813857, 107817582, 107831828.
Step 4: Hydrogen peroxide => Oxygen. 2 Hydrogen peroxide <=> Oxygen + 2 H2O (R00009, EC 1.11.1.6). Catalysed by catalase: 107759410, 107767654, cat3 (107771182), 107781013, CAT-1 (107786140), cat1 (107799583), catalase (107826360), cat1 (107828252).
Step 5: From the product of step 3: Glyoxylate + L-Glutamate => 2-Oxoglutarate + Glycine. Glycine + 2-Oxoglutarate <=> Glyoxylate + L-Glutamate (R00372, EC 2.6.1.4, 2.6.1.44). Catalysed by alanine-glyoxylate transaminase / (R)-3-amino-2-methylpropionate-pyruvate transaminase: 107769579, 107803383, 107815286, 107825954, 107827733, 107828015; alanine-glyoxylate transaminase / serine-glyoxylate transaminase / serine-pyruvate transaminase: 107795801, 107827351; glutamate--glyoxylate aminotransferase: 107797758, 107803058, 107806358, 107829867.
* Alternative to step 5: Glyoxylate => Glycine. L-Alanine + Glyoxylate <=> Pyruvate + Glycine (R00369, EC 2.6.1.44). Catalysed by alanine-glyoxylate transaminase / (R)-3-amino-2-methylpropionate-pyruvate transaminase: 107769579, 107803383, 107815286, 107825954, 107827733, 107828015; alanine-glyoxylate transaminase / serine-glyoxylate transaminase / serine-pyruvate transaminase: 107795801, 107827351; glutamate--glyoxylate aminotransferase: 107797758, 107803058, 107806358, 107829867.
Step 6: Glycine => L-Serine. 5,10-Methylenetetrahydrofolate + Glycine + H2O <=> Tetrahydrofolate + L-Serine (R00945, EC 2.1.2.1). Catalysed by glycine hydroxymethyltransferase: 107759094, 107761184, 107761229, 107763666, 107766212, 107768438, 107771579, 107779841, 107785928, 107792415, 107799799, 107800464, 107803263, 107820931, 107824466, 107826181, 107830241, 107832456.
Step 7: L-Serine + Glyoxylate <=> Hydroxypyruvate + Glycine (R00588, EC 2.6.1.45). Catalysed by alanine-glyoxylate transaminase / serine-glyoxylate transaminase / serine-pyruvate transaminase: 107795801, 107827351.
Step 8: Hydroxypyruvate => D-Glycerate. D-Glycerate + NAD+ <=> Hydroxypyruvate + NADH + H+ (R01388, EC 1.1.1.29, 1.1.1.81). Catalysed by glycerate dehydrogenase: 107765918, 107805344; glyoxylate/hydroxypyruvate reductase: 107762384, 107762386, 107762387, 107778119, 107819371, 107832400, 107832401. Alternatively: D-Glycerate + NADP+ <=> Hydroxypyruvate + NADPH + H+ (R01392, EC 1.1.1.79, 1.1.1.81). Catalysed by glyoxylate/hydroxypyruvate reductase: 107762384, 107762386, 107762387, 107778119, 107819371, 107832400, 107832401; glyoxylate/succinic semialdehyde reductase: SSR1 (107777564), 107778416, 107783419, 107795700.
Step 9: D-Glycerate => 3-Phospho-D-glycerate. ATP + D-Glycerate <=> ADP + 3-Phospho-D-glycerate (R01514, EC 2.7.1.31). Catalysed by D-glycerate 3-kinase: 107763687, 107815070.
Step 10: From the product of step 7: Glycine => Ammonia. Glycine + Tetrahydrofolate + NAD+ <=> 5,10-Methylenetetrahydrofolate + Ammonia + CO2 + NADH + H+ (R01221, EC 1.4.1.27). Catalysed by glycine cleavage system P protein (glycine dehydrogenase): 107781010, 107783010; dihydrolipoyl dehydrogenase: 107782283, 107783795, 107794842, 107802918, 107803150, 107813704, 107816379, 107821052, 107822944, 107823550; glycine cleavage system T protein (aminomethyltransferase): 107783755, 107805971; glycine cleavage system H protein: 107772739, 107775371, 107776144, 107778948, 107785161, 107805221, 107820179, 107830384.

Glyoxylate cycle (module M00012, complete in this genome):
Step 1: Acetyl-CoA + Oxaloacetate <=> Citrate. Citrate + CoA <=> Acetyl-CoA + H2O + Oxaloacetate (R00351, EC 2.3.3.1). Catalysed by citrate synthase: cit1 (107779254), 107791757, 107815303, 107822424.
Step 2: Citrate <=> cis-Aconitate. Citrate <=> cis-Aconitate + H2O (R01325, EC 4.2.1.3). Catalysed by aconitate hydratase: 107759563, 107774559, 107776610, ACO (107778837), 107779772, 107825601.
Step 3: cis-Aconitate <=> Isocitrate. Isocitrate <=> cis-Aconitate + H2O (R01900, EC 4.2.1.3). Catalysed by aconitate hydratase: 107759563, 107774559, 107776610, ACO, 107779772, 107825601.
Step 4: Isocitrate => Glyoxylate. Isocitrate <=> Succinate + Glyoxylate (R00479, EC 4.1.3.1). Catalysed by isocitrate/methylisocitrate lyase: 107762182, 107818961, 107828227, 107829652.
Step 5: Acetyl-CoA + Glyoxylate <=> (S)-Malate. (S)-Malate + CoA <=> Acetyl-CoA + H2O + Glyoxylate (R00472, EC 2.3.3.9). Catalysed by malate synthase: 107761798, 107787412.
Step 6: (S)-Malate <=> Oxaloacetate. (S)-Malate + NAD+ <=> Oxaloacetate + NADH + H+ (R00342, EC 1.1.1.37). Catalysed by malate dehydrogenase: 107763505, NtRed-2 (107772922), 107773752, 107810010, 107817292, 107823900; malate dehydrogenase: 107775935, 107780752, 107783258, 107787080, 107788327, 107791114, 107791360, 107795174, 107797501, gMDH (107804686), 107820966, 107821463.

Further reactions:
* Acetyl-CoA => Acetoacetyl-CoA. 2 Acetyl-CoA <=> CoA + Acetoacetyl-CoA (R00238, EC 2.3.1.9). Catalysed by acetyl-CoA C-acetyltransferase: 107765596, 107797603, AACT2 (107809709), 107819057, 107819092.
* Formate <=> CO2. Formate + NAD+ <=> H+ + CO2 + NADH (R00519, EC 1.17.1.9). Catalysed by formate dehydrogenase: 107786807, 107827290.
* Oxalate => Oxalyl-CoA. ATP + Oxalate + CoA <=> AMP + Diphosphate + Oxalyl-CoA (R01558, EC 6.2.1.8). Catalysed by oxalate---CoA ligase: 107783309, 107783543, 107793029, 107804110.
* Glycolate <=> Glyoxylate. Glycolate + NADP+ <=> Glyoxylate + NADPH + H+ (R00465, EC 1.1.1.79). Catalysed by glyoxylate/hydroxypyruvate reductase: 107762384, 107762386, 107762387, 107778119, 107819371, 107832400, 107832401; glyoxylate/succinic semialdehyde reductase: SSR1, 107778416, 107783419, 107795700.
* Glycolate <=> Glyoxylate. Glycolate + NAD+ <=> Glyoxylate + NADH + H+ (R00717, EC 1.1.1.29). Catalysed by glycerate dehydrogenase: 107765918, 107805344.
* L-Glutamate => L-Glutamine. ATP + L-Glutamate + Ammonia <=> ADP + Orthophosphate + L-Glutamine (R00253, EC 6.3.1.2). Catalysed by glutamine synthetase: nepGS (107766022), Gln1-3 (107777858), 107789070, 107793405, nepGS (107802035), 107807051, Gln1-5 (107825623), 107827398.
* L-Glutamine + 2-Oxoglutarate => L-Glutamate. 2 L-Glutamate + 2 Oxidized ferredoxin <=> L-Glutamine + 2-Oxoglutarate + 2 Reduced ferredoxin + 2 H+ (R00021, EC 1.4.7.1). Catalysed by glutamate synthase (ferredoxin): 107781744, 107793691.
* Acetate => Acetyl-CoA. ATP + Acetate + CoA <=> AMP + Diphosphate + Acetyl-CoA (R00235, EC 6.2.1.1). Catalysed by acetyl-CoA synthetase: 107763835, 107773513, 107818723, 107826681; acetate/butyrate---CoA ligase: 107763644, 107787646, 107791229, 107806807, 107809019.
* N-Formylderivatives => Formate. Formamide + H2O <=> Formate + Ammonia (R00524, EC 3.5.1.49). Catalysed by formamidase: 107781569, 107798323.
* N-Formylderivatives => Formate. 10-Formyltetrahydrofolate + H2O <=> Formate + Tetrahydrofolate (R00944, EC 3.5.1.10). Catalysed by formyltetrahydrofolate deformylase: 107770420, 107802862, 107802892, 107817943.

Modules complete in this genome:
* Glyoxylate cycle (M00012)
* Glycine cleavage system (M00621)
* Photorespiration (M00532)
